Fatty acid biosynthesis in Aureibaculum algae

Class: Lipid metabolism. Proteins placed by automatic annotation (unreviewed entries).

Member: enoyl-[acyl-carrier-protein] reductase (NADH) (EC 1.3.1.9); trans-2-enoyl-CoA reductase (NAD(+)) (EC 1.3.1.44). Genes: fabV (FF125_10130, A0A5B7TU55)
  a 2,3-saturated acyl-[ACP] + NAD(+) = a (2E)-enoyl-[ACP] + NADH + H(+) [RHEA:10240]
  a 2,3-saturated acyl-CoA + NAD(+) = a (2E)-enoyl-CoA + NADH + H(+) [RHEA:18177]
Member: beta-ketoacyl-[acyl-carrier-protein] synthase III (EC 2.3.1.180). Genes: fabH (FF125_01440, A0A5B7TPW6), FF125_06600 (A0A5B7TTX2)
  malonyl-[ACP] + acetyl-CoA + H(+) = 3-oxobutanoyl-[ACP] + CO2 + CoA [RHEA:12080]
Member: 3-oxoacyl-[acyl-carrier-protein] reductase (EC 1.1.1.100). Genes: fabG (FF125_12455, A0A5B7TSL9)
  a (3R)-hydroxyacyl-[ACP] + NADP(+) = a 3-oxoacyl-[ACP] + NADPH + H(+) [RHEA:17397]
Member: beta-ketoacyl-[acyl-carrier-protein] synthase I (EC 2.3.1.41); beta-ketoacyl-[acyl-carrier-protein] synthase II (EC 2.3.1.179). Genes: fabF (FF125_01200, A0A5B7TLX0)
  a fatty acyl-[ACP] + malonyl-[ACP] + H(+) = a 3-oxoacyl-[ACP] + holo-[ACP] + CO2 [RHEA:22836]
  (9Z)-hexadecenoyl-[ACP] + malonyl-[ACP] + H(+) = 3-oxo-(11Z)-octadecenoyl-[ACP] + holo-[ACP] + CO2 [RHEA:55040]
Other members. Genes: acpP (FF125_01205, A0A5B7TP19), accB (FF125_01445, A0A5B7TQG8), acpP (FF125_14645, A0A5B7TWG8)
